Glycogen biosynthesis in Nocardioides oleivorans

Class: Glycan biosynthesis. Proteins placed by automatic annotation (unreviewed entries).

Member: glucose-1-phosphate adenylyltransferase (EC 2.7.7.27). Genes: glgC (EUA93_17725, A0A4Q2RVL3)
  alpha-D-glucose 1-phosphate + ATP + H(+) = ADP-alpha-D-glucose + diphosphate [RHEA:12120]
Member: maltokinase (EC 2.7.1.175). Genes: EUA93_19320 (A0A4Q2RQ48)
  D-maltose + ATP = alpha-maltose 1-phosphate + ADP + H(+) [RHEA:31915]
Other members. Genes: glgB (EUA93_19315, A0A4Q2RTE5)
